5-phospho-alpha-D-ribose 1-diphosphate biosynthesis in Paracoccus subflavus

Class: Metabolic intermediate biosynthesis. Proteins placed by automatic annotation (unreviewed entries).

Sub-pathway: 5-phospho-alpha-D-ribose 1-diphosphate from D-ribose 5-phosphate (route I)
Step 1 of 1: ribose-phosphate diphosphokinase (EC 2.7.6.1). Genes: prs (EYE42_02090, A0A4Q9G5M6)
  D-ribose 5-phosphate + ATP = 5-phospho-alpha-D-ribose 1-diphosphate + AMP + H(+) [RHEA:15609]

Not placed at a step:
Member: phosphopentomutase (EC 5.4.2.7). Genes: deoB (EYE42_00445, A0A4Q9G5T4)
  2-deoxy-alpha-D-ribose 1-phosphate = 2-deoxy-D-ribose 5-phosphate [RHEA:27658]
  alpha-D-ribose 1-phosphate = D-ribose 5-phosphate [RHEA:18793]
